MapMan bin: Nutrient uptake > nitrogen assimilation > nitrate uptake system > nitrate-CPK-NLP signalling network
Species: Saccharum spontaneum
Database: MapMan bin assignment (PLAZA 5.0)
Identifier: 25.1.2.4
Parent bin: Nutrient uptake > nitrogen assimilation > nitrate uptake system
Child terms with annotated genes: Nutrient uptake > nitrogen assimilation > nitrate uptake system > nitrate-CPK-NLP signalling network > transcription factor (NLP6/7) (2)

Nutrient uptake > nitrogen assimilation > nitrate uptake system > nitrate-CPK-NLP signalling network > transcription factor (NLP6/7) (2):
- Sspon.03G0025160-1A
- Sspon.03G0025160-2C
